Organism: Psychroserpens ponticola MSW6, genome GCF_023556315.2 (Bacteroidota); 11 of 14 orthologous groups of one pathway present.

- GlnS, Glutamyl-tRNA synthetase (COG0008; EC 6.1.1.17): MUN68_RS16615 (WP_249992830.1, 505 aa), MUN68_RS16640 (WP_249992816.1, 667 aa)
  tRNA(Glu) + L-glutamate + ATP = L-glutamyl-tRNA(Glu) + AMP + diphosphate
- HemA, Glutamyl-tRNA reductase (COG0373; EC 1.2.1.70): MUN68_RS16105 (WP_249993028.1, 420 aa)
  (S)-4-amino-5-oxopentanoate + tRNA(Glu) + NADP(+) = L-glutamyl-tRNA(Glu) + NADPH + H(+)
- HemL, Glutamate-1-semialdehyde aminotransferase (COG0001; EC 5.4.3.8): MUN68_RS01655 (WP_249995049.1, 428 aa)
  (S)-4-amino-5-oxopentanoate = 5-aminolevulinate
- HemB, Delta-aminolevulinic acid dehydratase (porphobilinogen synthase) (COG0113; EC 4.2.1.24): MUN68_RS16145 (WP_249993945.1, 329 aa)
  2 5-aminolevulinate = porphobilinogen + 2 H2O + H(+)
- HemC, Porphobilinogen deaminase (COG0181; EC 2.5.1.61): MUN68_RS16110 (WP_249993026.1, 524 aa)
  4 porphobilinogen + H2O = hydroxymethylbilane + 4 NH4(+)
- HemD, Uroporphyrinogen-III synthase (COG1587; EC 4.2.1.75): MUN68_RS15165 (WP_249993360.1, 250 aa), MUN68_RS16110 (WP_249993026.1, 524 aa)
  hydroxymethylbilane = uroporphyrinogen III + H2O
- HemE, Uroporphyrinogen-III decarboxylase (COG0407; EC 4.1.1.37): MUN68_RS16115 (WP_249993024.1, 341 aa)
  uroporphyrinogen III + 4 H(+) = coproporphyrinogen III + 4 CO2
- HemF, Coproporphyrinogen III oxidase, oxygen-dependent (COG0408; EC 1.3.3.3): MUN68_RS16135 (WP_249993947.1, 300 aa)
  coproporphyrinogen III + O2 + 2 H(+) = protoporphyrinogen IX + 2 CO2 + 2 H2O
- HemN, Coproporphyrinogen III oxidase, SAM-dependent (COG0635; EC 1.3.98.3): MUN68_RS11500 (WP_249996137.1, 454 aa), MUN68_RS14895 (WP_249993454.1, 391 aa)
  coproporphyrinogen III + 2 S-adenosyl-L-methionine = protoporphyrinogen IX + 2 5'-deoxyadenosine + 2 L-methionine + 2 CO2
- HemJ, Protoporphyrinogen oxidase HemJ (COG1981; EC 1.3.99.-): MUN68_RS16080 (WP_249993038.1, 182 aa)
- HemH, Protoheme ferro-lyase (ferrochelatase) (COG0276; EC 4.99.1.1): MUN68_RS16095 (WP_249993032.1, 343 aa)
Not found in this genome: FldA (COG0716), HemY (COG1232), CysG2 (COG1648)

Pathway or system: Heme biosynthesis.
